A KEGG organism pathway
Organism: Strawberry lethal yellows phytoplasma (CPA) (Prokaryotes > Bacteria > Mycoplasmatota > Phytoplasma)
The steps and any description are KEGG's general ones. This genome's genes are matched to them by orthology.

## Genes
  dfrA (SLY_0093): Dihydrofolate reductase [K00287; EC 1.5.1.3]
  glyA (SLY_0735): Serine hydroxymethyltransferase [K00600; EC 2.1.2.1]
  thyA (SLY_0092): Thymidylate synthase [K00560; EC 2.1.1.45]

The pathway described above: Folate transport and metabolism - Strawberry lethal yellows phytoplasma (CPA)
KEGG pathway nzs04981
Class: Organismal Systems > Digestive system
